Protoheme biosynthesis in Algoriphagus boritolerans DSM 17298 = JCM 18970

Class: Porphyrin-containing compound metabolism. Proteins placed by automatic annotation (unreviewed entries).

Sub-pathway: protoheme from protoporphyrin-IX
Step 1 of 1: protoporphyrin ferrochelatase (EC 4.98.1.1); coproporphyrin ferrochelatase (EC 4.99.1.9). Genes: hemH (SAMN03080598_00537, A0A1H5SV80)
  heme b + 2 H(+) = protoporphyrin IX + Fe(2+) [RHEA:22584]
  Fe-coproporphyrin III + 2 H(+) = coproporphyrin III + Fe(2+) [RHEA:49572]
